Organism: Vaccinium macrocarpon
Source: MapMan bin assignment (PLAZA 5.0)

Genes assigned to this bin (1):
- vmacro13601

MapMan bin: Chromatin organisation > post-translational histone modification > PRC1 bifunctional histone ubiquitination and methylation reader complex > core components > modification reader component LHP1
Identifier: 12.3.6.1.4
Parent bin: Chromatin organisation > post-translational histone modification > PRC1 bifunctional histone ubiquitination and methylation reader complex > core components
